MapMan bin: Protein biosynthesis > ribosome biogenesis > small ribosomal subunit (SSU) > SSU processome > pre-40S ribosomal subunit nuclear assembly > UtpC module
Species: Lotus japonicus
Database: MapMan bin assignment (PLAZA 5.0)
Identifier: 17.1.3.2.1.4
Parent bin: Protein biosynthesis > ribosome biogenesis > small ribosomal subunit (SSU) > SSU processome > pre-40S ribosomal subunit nuclear assembly
Child terms with annotated genes: Protein biosynthesis > ribosome biogenesis > small ribosomal subunit (SSU) > SSU processome > pre-40S ribosomal subunit nuclear assembly > UtpC module > assembly factor (UTP22) (2); Protein biosynthesis > ribosome biogenesis > small ribosomal subunit (SSU) > SSU processome > pre-40S ribosomal subunit nuclear assembly > UtpC module > assembly factor (RRP7) (1)

Protein biosynthesis > ribosome biogenesis > small ribosomal subunit (SSU) > SSU processome > pre-40S ribosomal subunit nuclear assembly > UtpC module > assembly factor (UTP22) (2):
- Lj1g0005862
- Lj1g0009863

Protein biosynthesis > ribosome biogenesis > small ribosomal subunit (SSU) > SSU processome > pre-40S ribosomal subunit nuclear assembly > UtpC module > assembly factor (RRP7) (1):
- Lj6g0020881
